Organism: Brassica oleracea

Inferred computationally, by protein orthology, from the curated rice pathway; names of forms and residue numbers follow that pathway's proteins.

Steps:

Step 1: 3-phosphoshikimate 1-carboxyvinyltransferase
Inputs: IPPP + FAPP
Outputs: geranylgeranyl diphosphate + PPi
Location: plastid stroma
Catalyst: 3-phosphoshikimate 1-carboxyvinyltransferase, geranylgeranyl diphosphate synthase activity (EC 2.5.1.29)
Where:
  IPPP = isopentenyl diphosphate(3-)
  FAPP = 2-trans,6-trans-farnesyl diphosphate(3-)
  geranylgeranyl diphosphate = 2-trans,6-trans,10-trans-geranylgeranyl diphosphate
  3-phosphoshikimate 1-carboxyvinyltransferase = any of LOC106322984, LOC106337353

Genes (2): LOC106322984, LOC106337353

Name of the pathway: Geranylgeranyldiphosphate biosynthesis II (plastidic)
Plant Reactome R-BOL-1119545; GO: geranylgeranyl diphosphate biosynthetic process (GO:0033386)

Part of: Secondary metabolism